A KEGG organism pathway
Organism: Alloalcanivorax venustensis (Prokaryotes > Bacteria > other Gammaproteobacteria > Alloalcanivorax)
The steps and any description are KEGG's general ones. This genome's genes are matched to them by orthology.
Only part of this genome's gene assignments is listed here.

Genes:
  gspC (ACMG4O_15870): general secretion pathway protein C [K02452]
  gspF (ACMG4O_11360): general secretion pathway protein F [K02455]
  gspG (ACMG4O_11355): general secretion pathway protein G [K02456]
  secY (ACMG4O_15950): preprotein translocase subunit SecY [K03076]

This pathway is Bacterial secretion system - Alloalcanivorax venustensis.
KEGG pathway avj03070
Class: Environmental Information Processing > Membrane transport

Gram-negative bacteria secrete a wide range of proteins whose functions include biogenesis of organelles, such as pilli and flagella, nutrient acquisition, virulence, and efflux of drugs and other toxins. Six distinct secretion systems have been shown to mediate protein export through the inner and outer membranes of Gram-negative bacteria. These pathways are highly conserved throughout the Gram-negative bacterial species. In Gram-positive bacteria, secreted proteins are commonly translocated across the single membrane by the Sec pathway or the two-arginine (Tat) pathway.
